Thiamine metabolism in unclassified Clostridium (metagenomic species pangenome msp_1677)
Subsystem of Gut microbiome atlas model msp_1677, a genome-scale metabolic model of unclassified Clostridium (metagenomic species pangenome msp_1677). It holds 12 reactions.
The model file names no subsystems; reactions are grouped by the subsystem or pathway that their identifiers have in BiGG, VMH, KEGG or MetaCyc, so a group may be only a fragment of its pathway.

1. 1-Deoxy-D-xylulose-5-phosphate pyruvate-lyase (carboxylating) (rxn03909), EC 2.2.1.7
   Pyruvate + H+ + Glyceraldehyde3-phosphate → CO2 + 1-deoxy-D-xylulose5-phosphate  (cytosol)

2. L-cysteine:[ThiI] sulfurtransferase (rxn07292), EC 2.8.1.7
   L-Cysteine + C15811 ⇌ L-Alanine + C15812  (cytosol)

3. Thiamin diphosphate phosphohydrolase (rxn00436), EC 3.6.1.15
   H2O + TPP → Phosphate + H+ + Thiamine phosphate  (cytosol)

4. thiamin phosphatase, extracellular (rxn01539), EC 3.1.3.-, 3.1.3.2
   H2O + Thiamine phosphate → Phosphate + H+ + Thiamin  (cytosol)

5. ATP:thiamin pyrophosphotransferase (rxn00440), EC 2.7.6.2
   ATP + Thiamin → AMP + TPP  (cytosol)

6. ATP:thiamin pyrophosphotransferase (rxn00437), EC 2.7.4.15, 2.7.6.2
   ATP + TPP ⇌ ADP + Thiamin triphosphate  (cytosol)

7. Thiamin hydrolase (rxn01537), EC 3.5.99.2
   H2O + Thiamin → H+ + Toxopyrimidine + 4-Methyl-5--2-hydroxyethyl-thiazole  (cytosol)

8. ATP:4-amino-5-hydroxymethyl-2-methylpyrimidine 5-phosphotransferase (rxn02484), EC 2.7.1.49
   ATP + Toxopyrimidine → ADP + 4-Amino-5-phosphomethyl-2-methylpyrimidine  (cytosol)

9. ATP:4-amino-2-methyl-5-phosphomethylpyrimidine phosphotransferase (rxn03108), EC 2.7.4.7
   ATP + 4-Amino-5-phosphomethyl-2-methylpyrimidine ⇌ ADP + 4-Amino-2-methyl-5-diphosphomethylpyrimidine  (cytosol)

10. 2-Methyl-4-amino-5-hydroxymethylpyrimidine-diphosphate:4-methyl-5- (rxn02305), EC 2.5.1.3
   H+ + 4-Methyl-5--2-phosphoethyl-thiazole + 4-Amino-2-methyl-5-diphosphomethylpyrimidine ⇌ PPi + Thiamine phosphate  (cytosol)

11. ATP:4-methyl-5-(2-hydroxyethyl)-thiazole 2-phosphotransferase (rxn03075), EC 2.7.1.50
   ATP + 4-Methyl-5--2-hydroxyethyl-thiazole → ADP + 4-Methyl-5--2-phosphoethyl-thiazole  (cytosol)

12. ATP:thiamine phosphotransferase (rxn01538), EC 2.7.1.89
   ATP + Thiamin → ADP + Thiamine phosphate  (cytosol)